CDP-diacylglycerol biosynthesis in Advenella kashmirensis WT001

Class: Phospholipid metabolism. Proteins placed by automatic annotation (unreviewed entries).

Sub-pathway: CDP-diacylglycerol from sn-glycerol 3-phosphate
Step 3 of 3: phosphatidate cytidylyltransferase (EC 2.7.7.41). Genes: TKWG_11610 (I3UBY6)
  a 1,2-diacyl-sn-glycero-3-phosphate + CTP + H(+) = a CDP-1,2-diacyl-sn-glycerol + diphosphate [RHEA:16229]
